Fatty acid metabolism in Leishmania donovani

Class: Lipid metabolism. Proteins placed by automatic annotation (unreviewed entries).

Other members. Genes: LdCL_210009800 (A0A3Q8IBV2)
